A KEGG organism pathway
Organism: Microbacterium proteolyticum (Prokaryotes > Bacteria > Actinomycetota > Microbacterium)
Projected from a reference pathway through KEGG orthologs, so not all of it need apply to this organism.
Only part of this genome's gene assignments is listed here.

[Reactions]
  L-Methionine => S-Adenosyl-L-methionine. Orthophosphate + Diphosphate + S-Adenosyl-L-methionine <=> ATP + L-Methionine + H2O (R00177, EC 2.5.1.6). Catalysed by S-adenosylmethionine synthetase: metK (AB0870_07540).

Name of this pathway: Biosynthesis of various plant secondary metabolites - Microbacterium proteolyticum
KEGG pathway mprl00999
Class: Metabolism > Biosynthesis of other secondary metabolites
